MapMan bin: Cellular respiration > tricarboxylic acid cycle > succinate dehydrogenase complex > components > flavoprotein component SDH1
Species: Zostera marina
Database: MapMan bin assignment (PLAZA 5.0)
Identifier: 2.3.6.1.1
Parent bin: Cellular respiration > tricarboxylic acid cycle > succinate dehydrogenase complex > components

Genes assigned to this bin (3):
- Zosma05g02680
- Zosma05g06700
- Zosma07g01440
